Peptidoglycan biosynthesis in Salmonella enterica

Class: Cell wall biogenesis. Proteins placed by automatic annotation (unreviewed entries).

Member: peptidoglycan glycosyltransferase (EC 2.4.99.28). Genes: mrcA (HGB43_02095, A0A8G0F5U8)
  [GlcNAc-(1->4)-Mur2Ac(oyl-L-Ala-gamma-D-Glu-L-Lys-D-Ala-D-Ala)](n)-di-trans,octa-cis-undecaprenyl diphosphate + beta-D-GlcNAc-(1->4)-Mur2Ac(oyl-L-Ala-gamma-D-Glu-L-Lys-D-Ala-D-Ala)-di-trans,octa-cis-undecaprenyl diphosphate = [GlcNAc-(1->4)-Mur2Ac(oyl-L-Ala-gamma-D-Glu-L-Lys-D-Ala-D-Ala)](n+1)-di-trans,octa-cis-undecaprenyl diphosphate + di-trans,octa-cis-undecaprenyl diphosphate + H(+) [RHEA:23708]
